Organism: Zoysia japonica ssp. nagirizaki
Source: MapMan bin assignment (PLAZA 5.0)

Plastidial pyruvate kinase (1):
Zjn_sc00051.1.g01080.1.am.mkhc

Plastidial pyruvate dehydrogenase complex (8):
Zjn_sc00039.1.g03700.1.sm.mkhc, Zjn_sc00057.1.g00780.1.sm.mkhc, Zjn_sc00097.1.g00420.1.sm.mkhc, Zjn_sc00163.1.g00310.1.sm.mkhc, Zjn_sc00028.1.g01120.1.am.mkhc, Zjn_sc00105.1.g00980.1.sm.mkhc, Zjn_sc03033.1.g00010.1.sm.mk, Zjn_sc00088.1.g01180.1.am.mkhc

Plastidial synthetase (2):
Zjn_sc00020.1.g02180.1.sm.mkhc, Zjn_sc00058.1.g03740.1.sm.mkhc

Decarboxylase (1):
Zjn_sc00018.1.g06570.1.am.mkhc

MapMan bin: Lipid metabolism > fatty acid biosynthesis > acetyl-CoA generation
Identifier: 5.1.2
Parent bin: Lipid metabolism > fatty acid biosynthesis
Child terms with annotated genes: Lipid metabolism > fatty acid biosynthesis > acetyl-CoA generation > plastidial pyruvate kinase (1); Lipid metabolism > fatty acid biosynthesis > acetyl-CoA generation > plastidial pyruvate dehydrogenase complex (8); Lipid metabolism > fatty acid biosynthesis > acetyl-CoA generation > plastidial acetyl-CoA synthetase (2); Lipid metabolism > fatty acid biosynthesis > acetyl-CoA generation > malonyl-CoA decarboxylase (1)
